A KEGG organism pathway
Organism: Emydura macquarii macquarii (eastern short-necked turtle) (Eukaryotes > Animals > Reptiles > Testudines)
The steps and any description are KEGG's general ones. This genome's genes are matched to them by orthology.
Only part of this genome's gene assignments is listed here.

Reactions:
* beta-Carotene => Retinal. beta-Carotene + Oxygen <=> 2 Retinal (R00032, EC 1.13.11.63). Catalysed by beta-carotene 15,15'-dioxygenase: BCO1 (137147785).
* Retinal => Retinoate. Retinal + NAD+ + H2O <=> Retinoate + NADH + H+ (R02123, EC 1.2.1.36). Catalysed by retinal dehydrogenase: ALDH1A3 (137158056), ALDH1A2 (137158215), ALDH1A1 (137167095).
* Retinoate => all-trans-18-Hydroxyretinoic acid. Retinoate + [Reduced NADPH---hemoprotein reductase] + Oxygen <=> all-trans-18-Hydroxyretinoic acid + [Oxidized NADPH---hemoprotein reductase] + H2O (R08390, EC 1.14.14.1, 1.14.14.-). Catalysed by cytochrome P450 family 2 subfamily C: 137158828; cytochrome P450 family 26 subfamily B: CYP26B1 (137143631); cytochrome P450 family 26 subfamily C: CYP26C1 (137156253).
* Retinoate => all-trans-4-Hydroxyretinoic acid. Retinoate + [Reduced NADPH---hemoprotein reductase] + Oxygen <=> all-trans-4-Hydroxyretinoic acid + [Oxidized NADPH---hemoprotein reductase] + H2O (R08392, EC 1.14.14.1, 1.14.14.-). Catalysed by cytochrome P450 family 2 subfamily C: 137158828; cytochrome P450 family 2 subfamily W1: CYP2W1 (137155276); cytochrome P450 family 26 subfamily B: CYP26B1; cytochrome P450 family 26 subfamily C: CYP26C1.
* 11-cis-Retinal <=> 11-cis-Retinol. 11-cis-Retinol + NAD+ <=> 11-cis-Retinal + NADH + H+ (R03048, EC 1.1.1.-). Catalysed by retinol dehydrogenase 10: RDH10 (137156703), 137157262.
* 11-cis-Retinal <=> 11-cis-Retinol. 11-cis-Retinol + NADP+ <=> 11-cis-Retinal + NADPH + H+ (R08380, EC 1.1.1.-). Catalysed by retinol dehydrogenase 10: RDH10, 137157262.
* 9-cis-Retinal => 9-cis-Retinoic acid. 9-cis-Retinal + NAD+ + H2O <=> 9-cis-Retinoic acid + NADH + H+ (R08385, EC 1.2.1.36). Catalysed by retinal dehydrogenase: ALDH1A3, ALDH1A2, ALDH1A1.
* 9-cis-Retinol <=> 9-cis-Retinal. 9-cis-Retinol + NADP+ <=> 9-cis-Retinal + NADPH + H+ (R08383, EC 1.1.1.-). Catalysed by dehydrogenase/reductase SDR family member 4: 137143381.
* Retinol <=> Retinal. Retinol + NAD+ <=> Retinal + NADH + H+ (R02124, EC 1.1.1.1, 1.1.1.105). Catalysed by S-(hydroxymethyl)glutathione dehydrogenase / alcohol dehydrogenase: 137159047; alcohol dehydrogenase 4: 137159046; dehydrogenase/reductase SDR family member 7C: DHRS7C (137152778).
* Retinyl ester => Retinol. Retinyl palmitate + H2O <=> Retinol + Hexadecanoic acid (R02368, EC 3.1.1.-). Catalysed by patatin-like phospholipase domain-containing protein 4: PNPLA4 (137161629).
* Retinol <=> Retinal. Retinol + NADP+ <=> Retinal + NADPH + H+ (R08379, EC 1.1.1.-). Catalysed by dehydrogenase/reductase SDR family member 4: 137143381; retinol dehydrogenase 10: RDH10, 137157262.
* Retinyl ester => 11-cis-Retinol. Retinyl ester + H2O <=> 11-cis-Retinol + Fatty acid (R08388, EC 3.1.1.64). Catalysed by retinoid isomerohydrolase / lutein isomerase: RPE65 (137163217).

Name of this pathway: Retinol metabolism - Emydura macquarii macquarii (eastern short-necked turtle)
KEGG pathway emq00830
Class: Metabolism > Metabolism of cofactors and vitamins
